Carbohydrate metabolism

Organism: Triticum spelta subsp. spelta
Source: Plant Reactome R-TSP-2883407; GO: carbohydrate metabolic process (GO:0005975)

Inferred computationally, by protein orthology, from the curated rice pathway; names of forms and residue numbers follow that pathway's proteins.

Parent pathway: Metabolism and regulation
Sub-pathways:
- CMP-KDO biosynthesis II (from D-arabinose 5-phosphate)
- Cytosolic glycolysis
- Plastid glycolysis
- Calvin cycle
- Dolichyl-diphosphooligosaccharide biosynthesis
- Stachyose biosynthesis
- Cellulose biosynthesis
- Starch biosynthesis
- Sucrose biosynthesis
- GDP-D-rhamnose biosynthesis
- GDP-L-fucose biosynthesis I (from GDP-D-mannose)
- GDP-mannose metabolism
- Peptidoglycan biosynthesis I
- UDP-D-glucuronate biosynthesis (from myo-inositol)
- UDP-D-xylose biosynthesis
- UDP-L-arabinose biosynthesis and transport
- UDP-D-apiose biosynthesis
- Fructan biosynthesis
- Galactose degradation II
- Glycerol degradation I
- Mannose degradation
- Trehalose biosynthesis I
- Trehalose degradation II
- Xylan biosynthesis
- Xyloglucan biosynthesis
- Xylogalacturonan biosynthesis
- Xylose degradation

Genes (sub-pathways included) (525): TraesTSP1A01G050600, TraesTSP1A01G070400, TraesTSP1A01G077400, TraesTSP1A01G106700, TraesTSP1A01G157000, TraesTSP1A01G169600, TraesTSP1A01G205000, TraesTSP1A01G219000, TraesTSP1A01G231900, TraesTSP1A01G234100, TraesTSP1A01G259500, TraesTSP1A01G271400, TraesTSP1A01G337700, TraesTSP1A01G368400, TraesTSP1A01G382800, TraesTSP1A01G425900, TraesTSP1A01G428800, TraesTSP1A01G458400, TraesTSP1B01G056200, TraesTSP1B01G082300, TraesTSP1B01G087400, TraesTSP1B01G129000, TraesTSP1B01G146200, TraesTSP1B01G164700, TraesTSP1B01G175800, TraesTSP1B01G208600, TraesTSP1B01G222100, TraesTSP1B01G235200, TraesTSP1B01G237300, TraesTSP1B01G263800, TraesTSP1B01G273700, TraesTSP1B01G343400, TraesTSP1B01G376300, TraesTSP1B01G393600, TraesTSP1B01G447700, TraesTSP1B01G450900, TraesTSP1B01G481700, TraesTSP1D01G049700, TraesTSP1D01G071800, TraesTSP1D01G076800, TraesTSP1D01G115500, TraesTSP1D01G132800, TraesTSP1D01G157600, TraesTSP1D01G166400, TraesTSP1D01G208600, TraesTSP1D01G222700, TraesTSP1D01G235300, TraesTSP1D01G237600, TraesTSP1D01G262200, TraesTSP1D01G271800, TraesTSP1D01G341400, TraesTSP1D01G374100, TraesTSP1D01G390800, TraesTSP1D01G436500, TraesTSP1D01G439800, TraesTSP1D01G467900, TraesTSP2A01G006000, TraesTSP2A01G043500, TraesTSP2A01G071900, TraesTSP2A01G072000, TraesTSP2A01G072100, TraesTSP2A01G072200, TraesTSP2A01G072300, TraesTSP2A01G072400, TraesTSP2A01G072500, TraesTSP2A01G076200, TraesTSP2A01G081300, TraesTSP2A01G100700, TraesTSP2A01G107200, TraesTSP2A01G112000, TraesTSP2A01G128100, TraesTSP2A01G135400, TraesTSP2A01G140100, TraesTSP2A01G159500, TraesTSP2A01G182800, TraesTSP2A01G189800, TraesTSP2A01G239500, TraesTSP2A01G254500, TraesTSP2A01G295200, TraesTSP2A01G295500, TraesTSP2A01G335500, TraesTSP2A01G350900, TraesTSP2A01G402000, TraesTSP2A01G414800, TraesTSP2A01G437200, TraesTSP2A01G494000, TraesTSP2A01G503100, TraesTSP2A01G516100, TraesTSP2A01G535400, TraesTSP2A01G553900, TraesTSP2A01G612100, TraesTSP2B01G009300, TraesTSP2B01G088700, TraesTSP2B01G088900, TraesTSP2B01G089000, TraesTSP2B01G089100, TraesTSP2B01G089200, TraesTSP2B01G089300, TraesTSP2B01G089400, TraesTSP2B01G094300, TraesTSP2B01G100700, TraesTSP2B01G120300, TraesTSP2B01G127900, TraesTSP2B01G133100, TraesTSP2B01G152900, TraesTSP2B01G160800, TraesTSP2B01G165900, TraesTSP2B01G190200, TraesTSP2B01G214200, TraesTSP2B01G221100, TraesTSP2B01G271900, TraesTSP2B01G320800, TraesTSP2B01G359000, TraesTSP2B01G374200, TraesTSP2B01G410700, TraesTSP2B01G425600, TraesTSP2B01G438600, TraesTSP2B01G461800, TraesTSP2B01G523100, TraesTSP2B01G531800, TraesTSP2B01G566000, TraesTSP2B01G585600, TraesTSP2B01G650600, TraesTSP2D01G008400, TraesTSP2D01G045600, TraesTSP2D01G075600, TraesTSP2D01G075700, TraesTSP2D01G075800, TraesTSP2D01G075900, TraesTSP2D01G076000, TraesTSP2D01G076100, TraesTSP2D01G080500, TraesTSP2D01G086000, TraesTSP2D01G107300, TraesTSP2D01G114800, TraesTSP2D01G119700, TraesTSP2D01G135900, TraesTSP2D01G145700, TraesTSP2D01G149500, TraesTSP2D01G173700, TraesTSP2D01G199200, TraesTSP2D01G205600, TraesTSP2D01G252900, TraesTSP2D01G266400, TraesTSP2D01G300700, TraesTSP2D01G301000, TraesTSP2D01G338800, TraesTSP2D01G353500, TraesTSP2D01G388200, TraesTSP2D01G402800, TraesTSP2D01G416300, TraesTSP2D01G438700, TraesTSP2D01G500900, TraesTSP2D01G510600, TraesTSP2D01G526000, TraesTSP2D01G546700, TraesTSP2D01G566000, TraesTSP2D01G630000, TraesTSP3A01G016600, TraesTSP3A01G020600, TraesTSP3A01G032800, TraesTSP3A01G045800, TraesTSP3A01G096600, TraesTSP3A01G099900, TraesTSP3A01G123400, TraesTSP3A01G148500, TraesTSP3A01G315600, TraesTSP3A01G352700, TraesTSP3A01G390900, TraesTSP3A01G394000, TraesTSP3A01G415700, TraesTSP3A01G416100, TraesTSP3A01G452500, TraesTSP3A01G512200, TraesTSP3A01G522400, TraesTSP3A01G563200, TraesTSP3B01G018900, TraesTSP3B01G035200, TraesTSP3B01G043400, TraesTSP3B01G051400, TraesTSP3B01G064800, TraesTSP3B01G127900, TraesTSP3B01G156000, TraesTSP3B01G184300, TraesTSP3B01G353500, TraesTSP3B01G392900, TraesTSP3B01G425200, TraesTSP3B01G431500, TraesTSP3B01G435200, TraesTSP3B01G458300, TraesTSP3B01G458400, TraesTSP3B01G458600, TraesTSP3B01G500000, TraesTSP3B01G571000, TraesTSP3B01G587300, TraesTSP3B01G642300, TraesTSP3D01G018000, TraesTSP3D01G032400, TraesTSP3D01G035700, TraesTSP3D01G043800, TraesTSP3D01G104700, TraesTSP3D01G132800, TraesTSP3D01G161000, TraesTSP3D01G315700, TraesTSP3D01G389900, TraesTSP3D01G392700, TraesTSP3D01G414700, TraesTSP3D01G415000, TraesTSP3D01G415100, TraesTSP3D01G453800, TraesTSP3D01G517600, TraesTSP3D01G530400, TraesTSP3D01G577700, TraesTSP4A01G004100, TraesTSP4A01G015100, TraesTSP4A01G019700, TraesTSP4A01G067200, TraesTSP4A01G084000, TraesTSP4A01G096800, TraesTSP4A01G103000, TraesTSP4A01G103100, TraesTSP4A01G124000, TraesTSP4A01G124300, TraesTSP4A01G144200, TraesTSP4A01G174200, TraesTSP4A01G207700, TraesTSP4A01G247800, TraesTSP4A01G275700, TraesTSP4A01G278600, TraesTSP4A01G381300, TraesTSP4A01G397500, TraesTSP4A01G419700, TraesTSP4A01G435700, TraesTSP4A01G443500, TraesTSP4A01G445200, TraesTSP4A01G480500, TraesTSP4A01G490600, TraesTSP4A01G528800, TraesTSP4B01G048900, TraesTSP4B01G052600, TraesTSP4B01G081300, TraesTSP4B01G122600, TraesTSP4B01G152700, TraesTSP4B01G180600, TraesTSP4B01G199500, TraesTSP4B01G220400, TraesTSP4B01G220500, TraesTSP4B01G226800, TraesTSP4B01G239200, TraesTSP4B01G256000, TraesTSP4B01G256300, TraesTSP4B01G303700, TraesTSP4B01G308300, TraesTSP4B01G321400, TraesTSP4B01G330000, TraesTSP4B01G344400, TraesTSP4B01G420500, TraesTSP4D01G049500, TraesTSP4D01G053000, TraesTSP4D01G079200, TraesTSP4D01G119500, TraesTSP4D01G161000, TraesTSP4D01G182100, TraesTSP4D01G199400, TraesTSP4D01G199500, TraesTSP4D01G220600, TraesTSP4D01G220700, TraesTSP4D01G226600, TraesTSP4D01G238700, TraesTSP4D01G254400, TraesTSP4D01G254600, TraesTSP4D01G302100, TraesTSP4D01G306400, TraesTSP4D01G318100, TraesTSP4D01G326200, TraesTSP4D01G339500, TraesTSP4D01G407400, TraesTSP5A01G001100, TraesTSP5A01G040500, TraesTSP5A01G096700, TraesTSP5A01G138300, TraesTSP5A01G145900, TraesTSP5A01G175800, TraesTSP5A01G176200, TraesTSP5A01G188900, TraesTSP5A01G193800, TraesTSP5A01G214400, TraesTSP5A01G233500, TraesTSP5A01G250000, TraesTSP5A01G259000, TraesTSP5A01G260600, TraesTSP5A01G295100, TraesTSP5A01G299100, TraesTSP5A01G305600, TraesTSP5A01G331000, TraesTSP5A01G341800, TraesTSP5A01G371900, TraesTSP5A01G386400, TraesTSP5A01G415500, TraesTSP5A01G438500, TraesTSP5A01G484000, TraesTSP5A01G498100, TraesTSP5A01G522700, TraesTSP5A01G587100, TraesTSP5B01G001800, TraesTSP5B01G041500, TraesTSP5B01G105300, TraesTSP5B01G140900, TraesTSP5B01G147700, TraesTSP5B01G177500, TraesTSP5B01G177700, TraesTSP5B01G191600, TraesTSP5B01G197500, TraesTSP5B01G220800, TraesTSP5B01G241200, TraesTSP5B01G257300, TraesTSP5B01G265300, TraesTSP5B01G267500, TraesTSP5B01G306300, TraesTSP5B01G310800, TraesTSP5B01G317000, TraesTSP5B01G336900, TraesTSP5B01G342600, TraesTSP5B01G352100, TraesTSP5B01G387900, TraesTSP5B01G403500, TraesTSP5B01G436200, TraesTSP5B01G457400, TraesTSP5B01G512100, TraesTSP5B01G528200, TraesTSP5B01G556400, TraesTSP5D01G003200, TraesTSP5D01G050300, TraesTSP5D01G051400, TraesTSP5D01G112700, TraesTSP5D01G150900, TraesTSP5D01G169200, TraesTSP5D01G184700, TraesTSP5D01G184900, TraesTSP5D01G197900, TraesTSP5D01G204600, TraesTSP5D01G227400, TraesTSP5D01G249200, TraesTSP5D01G265000, TraesTSP5D01G273500, TraesTSP5D01G275400, TraesTSP5D01G311000, TraesTSP5D01G315700, TraesTSP5D01G321900, TraesTSP5D01G346000, TraesTSP5D01G357800, TraesTSP5D01G391100, TraesTSP5D01G408300, TraesTSP5D01G438800, TraesTSP5D01G460200, TraesTSP5D01G508700, TraesTSP5D01G524400, TraesTSP5D01G553800, TraesTSP6A01G025600, TraesTSP6A01G025700, TraesTSP6A01G025800, TraesTSP6A01G032100, TraesTSP6A01G064300, TraesTSP6A01G064500, TraesTSP6A01G064700, TraesTSP6A01G083700, TraesTSP6A01G117800, TraesTSP6A01G123900, TraesTSP6A01G131600, TraesTSP6A01G150000, TraesTSP6A01G174300, TraesTSP6A01G248400, TraesTSP6A01G267900, TraesTSP6A01G289600, TraesTSP6A01G302400, TraesTSP6A01G302900, TraesTSP6A01G337500, TraesTSP6A01G339900, TraesTSP6A01G412700, TraesTSP6B01G030100, TraesTSP6B01G030300, TraesTSP6B01G030400, TraesTSP6B01G030500, TraesTSP6B01G040100, TraesTSP6B01G084300, TraesTSP6B01G090700, TraesTSP6B01G102900, TraesTSP6B01G114000, TraesTSP6B01G155300, TraesTSP6B01G188100, TraesTSP6B01G194500, TraesTSP6B01G194700, TraesTSP6B01G203700, TraesTSP6B01G227100, TraesTSP6B01G232700, TraesTSP6B01G316700, TraesTSP6B01G338700, TraesTSP6B01G361700, TraesTSP6B01G376200, TraesTSP6B01G376700, TraesTSP6B01G415600, TraesTSP6B01G417300, TraesTSP6B01G507200, TraesTSP6D01G028200, TraesTSP6D01G028300, TraesTSP6D01G028400, TraesTSP6D01G028500, TraesTSP6D01G034600, TraesTSP6D01G105300, TraesTSP6D01G141000, TraesTSP6D01G148900, TraesTSP6D01G149100, TraesTSP6D01G156700, TraesTSP6D01G177000, TraesTSP6D01G191000, TraesTSP6D01G263000, TraesTSP6D01G283000, TraesTSP6D01G305200, TraesTSP6D01G317600, TraesTSP6D01G318100, TraesTSP6D01G355800, TraesTSP6D01G357500, TraesTSP6D01G435900, TraesTSP7A01G033100, TraesTSP7A01G040500, TraesTSP7A01G072900, TraesTSP7A01G074300, TraesTSP7A01G080900, TraesTSP7A01G081200, TraesTSP7A01G093900, TraesTSP7A01G126300, TraesTSP7A01G131200, TraesTSP7A01G131500, TraesTSP7A01G141500, TraesTSP7A01G162100, TraesTSP7A01G169700, TraesTSP7A01G185600, TraesTSP7A01G185700, TraesTSP7A01G185800, TraesTSP7A01G204300, TraesTSP7A01G208700, TraesTSP7A01G272200, TraesTSP7A01G310700, TraesTSP7A01G310800, TraesTSP7A01G336200, TraesTSP7A01G338100, TraesTSP7A01G358800, TraesTSP7A01G363500, TraesTSP7A01G364100, TraesTSP7A01G386200, TraesTSP7A01G410300, TraesTSP7A01G452100, TraesTSP7A01G488600, TraesTSP7A01G512200, TraesTSP7A01G523400, TraesTSP7A01G548200, TraesTSP7A01G595000, TraesTSP7A01G595100, TraesTSP7A01G595200, TraesTSP7A01G604400, TraesTSP7B01G021900, TraesTSP7B01G038500, TraesTSP7B01G058300, TraesTSP7B01G064800, TraesTSP7B01G078700, TraesTSP7B01G078800, TraesTSP7B01G078900, TraesTSP7B01G079000, TraesTSP7B01G098700, TraesTSP7B01G120300, TraesTSP7B01G159200, TraesTSP7B01G201900, TraesTSP7B01G203700, TraesTSP7B01G225700, TraesTSP7B01G228100, TraesTSP7B01G244300, TraesTSP7B01G260400, TraesTSP7B01G265300, TraesTSP7B01G265900, TraesTSP7B01G289700, TraesTSP7B01G304000, TraesTSP7B01G343100, TraesTSP7B01G404100, TraesTSP7B01G417600, TraesTSP7B01G441100, TraesTSP7B01G506900, TraesTSP7B01G507000, TraesTSP7D01G033500, TraesTSP7D01G042800, TraesTSP7D01G074600, TraesTSP7D01G076500, TraesTSP7D01G084000, TraesTSP7D01G084100, TraesTSP7D01G097500, TraesTSP7D01G132500, TraesTSP7D01G137300, TraesTSP7D01G149500, TraesTSP7D01G173300, TraesTSP7D01G180100, TraesTSP7D01G192700, TraesTSP7D01G192800, TraesTSP7D01G192900, TraesTSP7D01G193000, TraesTSP7D01G212600, TraesTSP7D01G232900, TraesTSP7D01G277900, TraesTSP7D01G313900, TraesTSP7D01G317100, TraesTSP7D01G340100, TraesTSP7D01G342100, TraesTSP7D01G373600, TraesTSP7D01G378100, TraesTSP7D01G378800, TraesTSP7D01G400100, TraesTSP7D01G412900, TraesTSP7D01G450400, TraesTSP7D01G482500, TraesTSP7D01G504600, TraesTSP7D01G504700, TraesTSP7D01G517100, TraesTSP7D01G538600, TraesTSP7D01G590800, TraesTSP7D01G590900, TraesTSP7D01G591000, TraesTSP7D01G602500